Pathway: Phosphotransferase system (PTS) - Geobacillus zalihae
KEGG pathway gza02060
Organism: Geobacillus zalihae (Prokaryotes > Bacteria > Bacilli > Geobacillus)
The steps and any description are KEGG's general ones. This genome's genes are matched to them by orthology.
Class: Environmental Information Processing > Membrane transport

The phosphoenolpyruvate (PEP)-dependent phosphotransferase system (PTS) is a major mechanism used by bacteria for uptake of carbohydrates, particularly hexoses, hexitols, and disaccharides, where the source of energy is from PEP. The PTS consists of two general components, enzyme I (EI) and histidine phosphocarrier protein (HPr), and of membrane-bound sugar specific permeases (enzymes II). Each enzyme II (EII) complex consists of one or two hydrophobic integral membrane domains (domains C and D) and two hydrophilic domains (domains A and B). EII complexes may exist as distinct proteins or as a single multidomain protein. The PTS catalyzes the uptake of carbohydrates and their conversion into their respective phosphoesters during transport. There are four successive phosphoryl transfers in the PTS. Initial autophosphorylation of EI, using PEP as a substrate, is followed by transfer of the phosphoryl group from EI to HPr. EIIA catalyzes the self-phosphoryl transfer from HPr after which the phosphoryl group is transferred to histidine or cysteine residues of EIIB. The sugar is transported through the membrane-bound EIIC and is phosphorylated by the appropriate sugar-specific EIIB.

[Interactions and regulation (reference wiring, genes placed by orthology)]
- ptsP activates IC807_00755 [ptsH] by phosphorylation.
- IC807_00755 [ptsH] activates IC807_13215 [crr], IC807_13205 [scrA], IC807_09665 [bglF], the complex of treP + IC807_13215 [crr], the complex of celB + IC807_05480 [celA] + IC807_05475 [celC], IC807_05940 [cmtB]/IC807_05950 [mtlA] and IC807_00750 [ptsG] by phosphorylation.
- IC807_13215 [crr] is linked to D-Glucose 6-phosphate (relation type not given).
- IC807_00750 [ptsG] is linked to D-Glucose 6-phosphate (relation type not given).
- IC807_13215 [crr] is linked to Maltose 6'-phosphate/D-Glucose 6-phosphate (relation type not given).
- IC807_09665 [bglF] is linked to Arbutin 6-phosphate/Salicin 6-phosphate (relation type not given).
- IC807_13205 [scrA] is linked to Sucrose 6-phosphate (relation type not given).
- IC807_13215 [crr] is linked to Arbutin 6-phosphate/Salicin 6-phosphate/6-Phospho-beta-D-glucosyl-(1,4)-D-glucose (relation type not given).
- IC807_13215 [crr] is linked to N-Acetylmuramic acid 6-phosphate (relation type not given).
- The complex of treP + IC807_13215 [crr] is linked to alpha,alpha'-Trehalose 6-phosphate (relation type not given).
- IC807_05940 [cmtB]/IC807_05950 [mtlA] is linked to D-Mannitol 1-phosphate (relation type not given).
- The complex of celB + IC807_05480 [celA] + IC807_05475 [celC] is linked to N,N'-Diacetylchitobiose 6'-phosphate/6-Phospho-beta-D-glucosyl-(1,4)-D-glucose (relation type not given).
- IC807_00755 [ptsH] activates IC807_05375 [fruA] by phosphorylation.
- D-Glucose is linked to IC807_13215 [crr] (relation type not given).
- pfkB is linked to beta-D-Fructose 1,6-bisphosphate (relation type not given).
- Maltose/D-Glucose is linked to IC807_13215 [crr] (relation type not given).
- D-Glucose/D-Glucoside is linked to IC807_00750 [ptsG] (relation type not given).
- Sucrose is linked to IC807_13205 [scrA] (relation type not given).
- Arbutin/Salicin is linked to IC807_09665 [bglF] (relation type not given).
- Arbutin/Salicin/Cellobiose is linked to IC807_13215 [crr] (relation type not given).
- alpha,alpha-Trehalose is linked to the complex of treP + IC807_13215 [crr] (relation type not given).
- N-Acetylmuramate is linked to IC807_13215 [crr] (relation type not given).
- Mannitol is linked to IC807_05940 [cmtB]/IC807_05950 [mtlA] (relation type not given).
- Cellobiose/Chitobiose is linked to the complex of celB + IC807_05480 [celA] + IC807_05475 [celC] (relation type not given).

[Genes]
- ptsP (IC807_00760): phosphoenolpyruvate--protein phosphotransferase [K08483; EC 2.7.3.9]
- IC807_00755: phosphocarrier protein HPr [K02784]
- IC807_00750: PTS transporter subunit IIABC [K20118; EC 2.7.1.199]
- IC807_13215: PTS glucose transporter subunit IIA [K02777; EC 2.7.1.-]
- IC807_13205: PTS sucrose transporter subunit IIBC [K02810; EC 2.7.1.211]
- IC807_09665: PTS glucose transporter subunit IIA [K02757; EC 2.7.1.-]
- treP (IC807_04835): PTS system trehalose-specific EIIBC component [K02819; EC 2.7.1.201]
- IC807_05940: PTS sugar transporter subunit IIA [K02798; EC 2.7.1.197]
- IC807_05950: PTS mannitol transporter subunit IICB [K02800; EC 2.7.1.197]
- IC807_05475: PTS lactose/cellobiose transporter subunit IIA [K02759; EC 2.7.1.196, 2.7.1.205]
- IC807_05480: PTS sugar transporter subunit IIB [K02760; EC 2.7.1.196, 2.7.1.205]
- celB (IC807_05470): PTS cellobiose transporter subunit IIC [K02761]
- IC807_05375: PTS sugar transporter subunit IIA [K02770; EC 2.7.1.202]
- pfkB (IC807_05380): 1-phosphofructokinase [K00882; EC 2.7.1.56]
